Glycogen metabolism in Papilio machaon

Class: Glycan biosynthesis. Proteins placed by automatic annotation (unreviewed entries).

Other members. Genes: RR48_02611 (A0A0N1I6T3), RR48_06121 (A0A194RSD0)
